Organism: Pisum sativum
Source: MapMan bin assignment (PLAZA 5.0)

Genes assigned to this bin (1):
- Psat3g084000

MapMan bin: Cell wall organisation > sporopollenin > biosynthesis > medium-chain fatty acid hydroxylase (DEX2)
Identifier: 21.8.1.7
Parent bin: Cell wall organisation > sporopollenin > biosynthesis
